UDP-alpha-D-xylose biosynthesis in Microbacterium pygmaeum

Class: Nucleotide-sugar biosynthesis. Proteins placed by automatic annotation (unreviewed entries).

Other members. Genes: SAMN04489810_3144 (A0A1G8CQN9)
